Organism: Physcomitrium patens
Source: MapMan bin assignment (PLAZA 5.0)

Genes assigned to this bin (1):
- LOC112273466 (metal tolerance protein C4)

MapMan bin: Solute transport > carrier-mediated transport > CDF superfamily > CDF family > metal cation transporter
Identifier: 24.2.9.2.4
Parent bin: Solute transport > carrier-mediated transport > CDF superfamily > CDF family
